GDP-L-fucose biosynthesis via de novo pathway in Buttiauxella warmboldiae

Class: Nucleotide-sugar biosynthesis. Proteins placed by automatic annotation (unreviewed entries).

Sub-pathway: GDP-L-fucose from GDP-alpha-D-mannose
Step 2 of 2: GDP-L-fucose synthase (EC 1.1.1.271). Genes: fcl (EHN07_07250, A0A3N5E9T1)
  GDP-beta-L-fucose + NADP(+) = GDP-4-dehydro-alpha-D-rhamnose + NADPH + H(+) [RHEA:18885]
